# Protein homeostasis > ubiquitin-proteasome system > membrane-associated protein degradation > CDC48-NPL4-UFD1 chaperone complex > component NPL4

Organism: Glycine max
Source: MapMan bin assignment (MapMan store resource 533)

Genes assigned to this bin (2):
- LOC100811623 (NPL4-like protein 1)
- LOC100779549 (NPL4-like protein 1)

Identifier: 19.2.4.1.3
Parent bin: Protein homeostasis > ubiquitin-proteasome system > membrane-associated protein degradation > CDC48-NPL4-UFD1 chaperone complex
